One subsystem of Chlorella Ohadii GEM (fayazsoleymani/c_ohadii_GEM), a genome-scale metabolic model of Chlorella ohadii: 3 reactions and 4 genes.

- CDPDIACYLGLYCEROL + sn-glycerol 3-phosphate => L-1-PHOSPHATIDYL-GLYCEROL-P + H+ + CMP in the endoplasmicReticulum. phosphatidylglycerolphosphate synthase;CDP-diacylglycerol glycerol-3-phosphate 3-phosphatidyltransferase;CDP-diacylglycerol--glycerol-3-phosphate 3-phosphatidyltransferase;CDP-diacylglycerolmdashglycerol-3-phosphate 3-phosphatidyltransferase (EC 2.7.8.5), encoded by KAI7840613.1 or KAI7835424.1. KEGG R01801.
- CDPDIACYLGLYCEROL + L-1-PHOSPHATIDYL-GLYCEROL => CARDIOLIPIN + H+ + CMP in the endoplasmicReticulum. cardiolipin synthase (EC 2.7.8.41), encoded by KAI7837353.1. KEGG R02030.
- H2O + L-1-PHOSPHATIDYL-GLYCEROL-P => phosphate + L-1-PHOSPHATIDYL-GLYCEROL in the mitochondrion. phosphatidylglycerophosphatase;phosphatidylglycerolphosphate phosphatase (EC 3.1.3.27), encoded by KAI7842791.1. KEGG R02029.

Subsystem: cardiolipin biosynthesis II